EMBL GEMs Bacillus cihuensis FJAT 14515: genome-scale metabolic model of Bacillus cihuensis FJAT 14515
Built automatically with CarveMe from the RefSeq genome (Machado et al. 2018, PMID 30192979).

The model has 1652 reactions, 1152 metabolites and 972 genes. Metabolites by compartment: cytosol 787, extracellular space 201, periplasm 164.
The model file names no subsystems; reactions are grouped by the subsystem or pathway that their identifiers have in BiGG, VMH, KEGG or MetaCyc, so a group may be only a fragment of its pathway.

Subsystems (reactions, genes):
- Exchange and demand reactions: 201, 0
- Transport: 124, 154
- Transport, Inner Membrane: 105, 62
- Cofactor and Prosthetic Group Biosynthesis: 103, 97
- Nucleotide Salvage Pathway: 95, 59
- Alternate Carbon Metabolism: 95, 94
- Cell Envelope Biosynthesis: 93, 38
- Transport, Outer Membrane Porin: 76, 2
- Glycerophospholipid metabolism: 72, 13
- Transport, extracellular: 50, 51
- Membrane Lipid Metabolism: 42, 18
- Arginine and proline metabolism: 33, 39
- Amino acids and related molecules: 26, 24
- Methionine Metabolism: 24, 15
- Inorganic Ion Transport and Metabolism: 24, 13
- Purine and Pyrimidine Biosynthesis: 21, 25
- Reactions with no subsystem: 21, 19
- Tyrosine, Tryptophan, and Phenylalanine Metabolism: 21, 27
- Valine, leucine, and isoleucine metabolism: 19, 16
- Glycolysis / Gluconeogenesis: 17, 32
- Carbohydrates and related molecules: 15, 13
- Threonine and Lysine Metabolism: 14, 21
- Nucleotides and nucleic acids: 13, 8
- Cysteine Metabolism: 12, 13
- Murein Recycling: 12, 9
- Glycine and Serine Metabolism: 12, 20
- Pentose phosphate pathway: 12, 16
- Pyruvate metabolism: 11, 13
- Folate Metabolism: 11, 13
- Oxidative Phosphorylation: 11, 13
- Murein Biosynthesis: 11, 6
- Transport, Outer Membrane: 10, 1
- Citric Acid Cycle: 10, 15
- Membrane Metabolism: 10, 0
- Alanine and Aspartate Metabolism: 8, 14
- Histidine metabolism: 7, 9
- Valine, leucine and isoleucine degradation: 7, 9
- Phosphate and sulfur: 7, 1
- 4 hydroxyphenylacetate catabolism: 6, 3
- Lipids: 6, 7
- Nitrogen metabolism: 6, 3
- Lysine metabolism: 6, 4
- Fatty Acid Metabolism: 6, 0
- Aromatic Compounds Degradation, B Ketoadipate pathway: 5, 1
- Methylglyoxal Metabolism: 5, 8
- Glutamate metabolism: 5, 8
- Nucleotide Metabolism: 4, 4
- Purine metabolism: 4, 4
- Butanoate metabolism: 4, 5
- Pyrimidine metabolism: 4, 3
- Xylan Metabolism: 4, 2
- Glyoxylate and dicarboxylate metabolism: 4, 5
- Vitamins and Cofactor Biosynthesis: 4, 2
- Anaplerotic Reactions: 4, 5
- Glycolysis: 3, 1
- Fatty Acid Degradation: 3, 6
- Amino Acid Metabolism: 3, 3
- Glycerolipid metabolism: 3, 6
- Starch and sucrose metabolism: 3, 5
- Membrane bioenergetics: 3, 7
- Pyrimidine catabolism: 3, 2
- Fatty acid activation: 3, 1
- Galactose metabolism: 3, 2
- Glyoxylate Metabolism: 3, 2
- Glycine, serine, alanine, and threonine metabolism: 3, 2
- Central Metabolism: 3, 5
- Pentose and glucuronate interconversions: 3, 2
- PHAs Metabolism: 2, 0
- Tyrosine metabolism: 2, 2
- Propanoate metabolism: 2, 3
- 1 2 Propanediol Catabolism: 2, 2
- ATP-driven transport: 2, 8
- Glycine, serine and threonine metabolism: 2, 4
- Alternate Carbon and Nitrogen source, Amines and Polyamines Metabolism: 2, 1
- Aromatic Compound degradation: 2, 1
- cyanophycin metabolism: 2, 2
- Other Amino Acid Metabolism: 2, 2
- Secondary transporters: 2, 3
- Folate biosynthesis: 2, 2
- Riboflavin metabolism: 2, 3
- Fructose and mannose metabolism: 2, 5
- Sulfur metabolism: 2, 1
- Glucan Metabolism: 2, 2
- NAD Metabolism: 2, 4
- Biomass and maintenance functions: 2, 3
- TCA cycle: 2, 4
- Gluconeogenesis: 2, 0
- Phenylalanine metabolism: 2, 1
- Ubiquinone and other terpenoid-quinone biosynthesis: 1, 1
- Benzoate degradation: 1, 2
- Vitamins & Cofactor Biosynthesis: 1, 2
- Nucleotides: 1, 1
- Purine metabolism (De novo): 1, 2
- Stickland Reaction: 1, 1
- Redox Metabolism: 1, 2
- Phenylalanine, tyrosine and tryptophan biosynthesis: 1, 2
- Coenzymes and prosthetic groups: 1, 1
- Cellulose Metabolism: 1, 0
- Other function: 1, 1
- Fatty acid synthesis: 1, 0
- One carbon pool by folate: 1, 3
- Putative Transporters: 1, 1
- Terpenoid backbone biosynthesis: 1, 1
- Channel-type facilitator: 1, 6
- Laminarine Metabolism: 1, 2
- Inositol phosphate metabolism: 1, 1
- Inositol Metabolism: 1, 1
- Wood Ljungadhl Pathway: 1, 0
- Nicotinate and nicotinamide metabolism: 1, 1
- Other: 1, 0
- Glutathione metabolism: 1, 2
- Photorespiration/Glyoxylate Degredation: 1, 1
- Starch metabolism: 1, 1
- Vitamin B6 metabolism: 1, 0
- Pyridoxine Metabolism: 1, 0
- Raffinose Metabolism: 1, 1
- Cofactor Metabolism: 1, 0
- Glycogen and sucrose metabolism: 1, 0
- Alanine, aspartate and glutamate metabolism: 1, 1
- Oxidoreduction of electron transfer metabolites: 1, 1
- SUCC transport: 1, 1
- Photosynthesis: 1, 0
- Cofactor and Prosthetic Group Metabolism: 1, 5
- Thiamine metabolism: 1, 1
- Tryptophan metabolism: 1, 3
- Aminosugar metabolism: 1, 1
- UREA CYCLE: 1, 16

Biomass reaction Biomass reaction: 0.000215957 10-Formyltetrahydrofolate + 0.497466 L-Alanine + 0.000215957 S-Adenosyl-L-methionine + 0.286451 L-Arginine + 0.233442 L-Asparagine + 0.233442 L-Aspartate + 52.4155 ATP + 0.00504062 Calcium + 0.00504062 Chloride + 0.000557809 Coenzyme A + 9.68419e-05 Co2+ + 0.129292 CTP + 0.000686609 Cu2+ + 0.0886878 L-Cysteine + 0.0253397 DATP + 0.0261638 DCTP + 0.0261638 DGTP + 0.0253397 DTTP + 0.000215957 Flavin adenine dinucleotide oxidized + 0.00650293 Fe2+ + 0.00756142 Fe3+ + 0.254849 L-Glutamine + 0.254849 L-Glutamate + 0.59329 Glycine + 0.208303 GTP + 47.0666 H2O + 0.0917461 L-Histidine + 0.281354 L-Isoleucine + 0.189029 Potassium + 0.436303 L-Leucine + 0.332324 L-Lysine + 0.148832 L-Methionine + 0.00840103 Magnesium + 0.000215957 5,10-Methylenetetrahydrofolate + 0.000669178 Mn2+ + 9.68419e-05 Menaquinol 8 + 0.00177318 Nicotinamide adenine dinucleotide + 0.000432883 Nicotinamide adenine dinucleotide phosphate + 0.179414 L-Phenylalanine + 0.214074 L-Proline + 0.000215957 Pyridoxal 5'-phosphate + 0.000215957 Riboflavin + 0.208977 L-Serine + 0.004201 Sulfate + 0.000215957 5,6,7,8-Tetrahydrofolate + 0.000215957 Thiamine diphosphate + 0.245675 L-Threonine + 0.0550478 L-Tryptophan + 0.133541 L-Tyrosine + 0.0968419 Undecaprenyl-diphospho-N-acetylmuramoyl-(N-acetylglucosamine)-L-ala-D-glu-meso-2,6-diaminopimeloyl-D-ala-D-ala + 0.139553 UTP + 0.409798 L-Valine + 0.000330231 Zinc => 52.2462 ADP + 52.2462 H+ + 52.242 Phosphate + 0.749462 Diphosphate